Organism: Rhizobium metallidurans. Proteins placed by automatic annotation (unreviewed entries).

Member: phosphatidylglycerol--prolipoprotein diacylglyceryl transferase (EC 2.5.1.145). Genes: lgt (GGQ67_001251, A0A7W6GBH3)
  L-cysteinyl-[prolipoprotein] + a 1,2-diacyl-sn-glycero-3-phospho-(1'-sn-glycerol) = an S-1,2-diacyl-sn-glyceryl-L-cysteinyl-[prolipoprotein] + sn-glycerol 1-phosphate + H(+) [RHEA:56712]

Pathway: lipoprotein biosynthesis (diacylglyceryl transfer) (protein modification) in Rhizobium metallidurans.
